A KEGG organism pathway
Organism: Cycloclasticus zancles (Prokaryotes > Bacteria > other Gammaproteobacteria > Cycloclasticus)
Genes are placed on KEGG's reference pathway by orthology. The organism may not use every step.

Genes:
CYCME_1723: DNA mismatch repair protein MutS [K03555]
CYCME_0905: DNA mismatch repair protein mutL [K03572]
uvrD (CYCME_0191): DNA-dependent ATPase I and helicase II [K03657; EC 5.6.2.4]
sbcB (CYCME_2073): Exodeoxyribonuclease I [K01141; EC 3.1.11.1]
xseA2 (CYCME_1987): Exodeoxyribonuclease VII large subunit [K03601; EC 3.1.11.6]
xseA (CYCME_1029): Exodeoxyribonuclease VII small subunit [K03602; EC 3.1.11.6]
CYCME_1554: Single-stranded-DNA-specific exonuclease RecJ [K07462; EC 3.1.-.-]
CYCME_2441: Single-stranded DNA-binding protein [K03111]
CYCME_3004: ssDNA-binding protein [K03111]
dnaE (CYCME_1573): DNA polymerase III subunit alpha [K02337; EC 2.7.7.7]
dnaN (CYCME_0002): DNA polymerase III subunit beta [K02338; EC 2.7.7.7]
dnaX (CYCME_0894): DNA polymerase III subunit gamma/tau [K02343; EC 2.7.7.7]
holA (CYCME_0799): DNA polymerase III subunit delta [K02340; EC 2.7.7.7]
holB (CYCME_1105): DNA polymerase III subunit delta' [K02341; EC 2.7.7.7]
dnaQ (CYCME_1651): DNA polymerase III subunit epsilon [K02342; EC 2.7.7.7]
CYCME_3028: YacC protein [K02342; EC 2.7.7.7]
holC (CYCME_2248): DNA polymerase III subunit chi [K02339; EC 2.7.7.7]
ligA (CYCME_1916): DNA ligase (NAD+) [K01972; EC 6.5.1.2]

Name of this pathway: Mismatch repair - Cycloclasticus zancles
KEGG pathway cza03430
Class: Genetic Information Processing > Replication and repair

DNA mismatch repair (MMR) is a highly conserved biological pathway that plays a key role in maintaining genomic stability. MMR corrects DNA mismatches generated during DNA replication, thereby preventing mutations from becoming permanent in dividing cells. MMR also suppresses homologous recombination and was recently shown to play a role in DNA damage signaling. Defects in MMR are associated with genome-wide instability, predisposition to certain types of cancer including HNPCC, resistance to certain chemotherapeutic agents, and abnormalities in meiosis and sterility in mammalian systems. The Escherichia coli MMR pathway has been extensively studied and is well characterized. In E. coli, the mismatch-activated MutS-MutL-ATP complex licenses MutH to incise the nearest unmethylated GATC sequence. UvrD and an exonuclease generate a gap. This gap is filled by pol III and DNA ligase. The GATC sites are then methylated by Dam. Several human MMR proteins have been identified based on their homology to E. coli MMR proteins. These include human homologs of MutS and MutL. Although E. coli MutS and MutL proteins are homodimers, human MutS and MutL homologs are heterodimers. The role of hemimethylated dGATC sites as a signal for strand discrimination is not conserved from E. coli to human. Human MMR is presumed to be nick-directed in vivo, and is thought to discriminate daughter and template strands using a strand-specific nick.
